Pentose and glucuronate interconversions in Thioalkalivibrio sp. (strain K90mix)
Subsystem of Path2Models BMID000000141553, a genome-scale metabolic model of Thioalkalivibrio sp. (strain K90mix). It holds 3 reactions and 6 genes.
The model assigns no subsystems; reactions are grouped by the KEGG pathway of their KEGG reaction, so a group may be only a fragment of its pathway. Arrows are two-way because the pipeline did not curate directions.

- D-xylulose 5-phosphate(2-) <=> D-ribulose 5-phosphate(2-) in the intracellular. D-Ribulose-5-phosphate 3-epimerase (EC 5.1.3.1), encoded by TK90_2364 or MetaCyc_GH8D_2417_MONOMER.
- H(+) + diphosphate(3-) + UDP-D-glucose(2-) <=> H(+) + UTP (3-) + alpha-D-glucose 1-phosphate(2-) in the intracellular. UTP:alpha-D-glucose-1-phosphate uridylyltransferase (EC 2.7.7.9), encoded by TK90_1219 or MetaCyc_GH8D_1252_MONOMER.
- H2O + UDP-D-glucose(2-) + 2 NAD(+) <=> 3 H(+) + 2 NADH(2-) + UDP-alpha-D-glucuronate(3-) in the intracellular. UDP-glucose:NAD+ 6-oxidoreductase (EC 1.1.1.22), encoded by TK90_1572 or MetaCyc_GH8D_1613_MONOMER.

Genes: TK90_2364, MetaCyc_GH8D_2417_MONOMER, TK90_1219, MetaCyc_GH8D_1252_MONOMER, TK90_1572, MetaCyc_GH8D_1613_MONOMER